Pathway: Biosynthesis of various plant secondary metabolites - Cognaticolwellia beringensis
KEGG pathway cber00999
Organism: Cognaticolwellia beringensis (Prokaryotes > Bacteria > other Gammaproteobacteria > Cognaticolwellia)
The steps and any description are KEGG's general ones. This genome's genes are matched to them by orthology.
Class: Metabolism > Biosynthesis of other secondary metabolites

Reactions:
L-Methionine => S-Adenosyl-L-methionine. Orthophosphate + Diphosphate + S-Adenosyl-L-methionine <=> ATP + L-Methionine + H2O (R00177, EC 2.5.1.6). Catalysed by S-adenosylmethionine synthetase: B5D82_03970.
cis-beta-D-Glucosyl-2-hydroxycinnamate => cis-2-Hydroxycinnamate. cis-beta-D-Glucosyl-2-hydroxycinnamate + H2O <=> cis-2-Hydroxycinnamate + D-Glucose (R04998, EC 3.2.1.21). Catalysed by beta-glucosidase: B5D82_04375.
3-Dehydroshikimate => 3,5-Dehydroshikimate. 3-Dehydroshikimate + NADP+ <=> 3,5-Dehydroshikimate + NADPH + H+ (R12885, EC 1.1.1.25). Catalysed by shikimate dehydrogenase: B5D82_08000.
